A KEGG organism pathway
Organism: Phanerochaete carnosa (Eukaryotes > Fungi > Basidiomycetes > Agaricomycetes)
Genes are placed on KEGG's reference pathway by orthology. The organism may not use every step.

Reaction sequence 1
1. Phosphatidylethanolamine => Phosphatidyl-N-methylethanolamine. S-Adenosyl-L-methionine + Phosphatidylethanolamine <=> S-Adenosyl-L-homocysteine + Phosphatidyl-N-methylethanolamine (R02056, EC 2.1.1.17). Catalysed by phosphatidylethanolamine/phosphatidyl-N-methylethanolamine N-methyltransferase: PHACADRAFT_149234; phosphatidylethanolamine N-methyltransferase: PHACADRAFT_164305.
2. Phosphatidyl-N-methylethanolamine => Phosphatidyl-N-dimethylethanolamine. S-Adenosyl-L-methionine + Phosphatidyl-N-methylethanolamine <=> S-Adenosyl-L-homocysteine + Phosphatidyl-N-dimethylethanolamine (R03424, EC 2.1.1.71). Catalysed by phosphatidylethanolamine/phosphatidyl-N-methylethanolamine N-methyltransferase: PHACADRAFT_149234.
3. Phosphatidyl-N-dimethylethanolamine => Phosphatidylcholine. S-Adenosyl-L-methionine + Phosphatidyl-N-dimethylethanolamine <=> S-Adenosyl-L-homocysteine + Phosphatidylcholine (R01320, EC 2.1.1.71). Catalysed by phosphatidylethanolamine/phosphatidyl-N-methylethanolamine N-methyltransferase: PHACADRAFT_149234.

Reaction sequence 2
1. Phosphatidate => CDP-diacylglycerol. CTP + Phosphatidate <=> Diphosphate + CDP-diacylglycerol (R01799, EC 2.7.7.41). Catalysed by phosphatidate cytidylyltransferase: PHACADRAFT_258698.
2. CDP-diacylglycerol => Phosphatidylserine. CDP-diacylglycerol + L-Serine <=> CMP + Phosphatidylserine (R01800, EC 2.7.8.8). Catalysed by CDP-diacylglycerol---serine O-phosphatidyltransferase: PHACADRAFT_256262.
3. Phosphatidylserine => Phosphatidylethanolamine. Phosphatidylserine <=> Phosphatidylethanolamine + CO2 (R02055, EC 4.1.1.65). Catalysed by phosphatidylserine decarboxylase: PHACADRAFT_206501, PHACADRAFT_259940, PHACADRAFT_253246, PHACADRAFT_109032, PHACADRAFT_91208.

Reaction sequence 3 (genes listed for only part of it)
1. Choline => Choline phosphate. ATP + Choline <=> ADP + Choline phosphate (R01021, EC 2.7.1.32). Catalysed by choline kinase: PHACADRAFT_247010.
2. Choline phosphate => CDP-choline. CTP + Choline phosphate <=> Diphosphate + CDP-choline (R01890, EC 2.7.7.15). Catalysed by choline-phosphate cytidylyltransferase: PHACADRAFT_261055, PHACADRAFT_264377.
3. CDP-choline => Phosphatidylcholine. Reaction R01321. No gene is listed for this step.

Further reactions
* CDP-ethanolamine => Phosphatidylethanolamine. CDP-ethanolamine + 1,2-Diacyl-sn-glycerol <=> CMP + Phosphatidylethanolamine (R02057, EC 2.7.8.1). Catalysed by ethanolaminephosphotransferase: PHACADRAFT_169287.
* Acetylcholine => Choline. Acetylcholine + H2O <=> Choline + Acetate (R01026, EC 3.1.1.7). Catalysed by acetylcholinesterase: PHACADRAFT_131622, PHACADRAFT_256969.
* Phosphatidylcholine => Phosphatidate. Phosphatidylcholine + H2O <=> Phosphatidate + Choline (R01310, EC 3.1.4.4). Catalysed by phospholipase D1/2: PHACADRAFT_102355, PHACADRAFT_151417.
* Phosphatidate => 1,2-Diacyl-sn-glycerol. Phosphatidate + H2O <=> 1,2-Diacyl-sn-glycerol + Orthophosphate (R02239, EC 3.1.3.4). Catalysed by phosphatidate phosphatase LPIN: PHACADRAFT_191669; diacylglycerol diphosphate phosphatase / phosphatidate phosphatase: PHACADRAFT_152814.
* 1,2-Diacyl-sn-glycerol => Diacylglycerylhomoserine. 1,2-Diacyl-sn-glycerol + S-Adenosyl-L-methionine <=> Diacylglycerylhomoserine + 5'-Methylthioadenosine (R09072). Catalysed by betaine lipid synthase: PHACADRAFT_165696.
* Diacylglycerylhomoserine => Diacylglyceryl-N,N,N-trimethylhomoserine. Diacylglycerylhomoserine + 3 S-Adenosyl-L-methionine <=> Diacylglyceryl-N,N,N-trimethylhomoserine + 3 S-Adenosyl-L-homocysteine (R09073). Catalysed by betaine lipid synthase: PHACADRAFT_165696.
* 1,2-Diacyl-sn-glycerol => Phosphatidate. CTP + 1,2-Diacyl-sn-glycerol <=> CDP + Phosphatidate (R09944, EC 2.7.1.174). Catalysed by diacylglycerol kinase (CTP): PHACADRAFT_254155.
* Phosphatidylcholine => 1-Acyl-sn-glycero-3-phosphocholine. Phosphatidylcholine + H2O <=> 1-Acyl-sn-glycero-3-phosphocholine + Fatty acid (R01315, EC 3.1.1.4). Catalysed by cytosolic phospholipase A2: PHACADRAFT_206635.
* 1-Acyl-sn-glycero-3-phosphocholine => Phosphatidylcholine. Acyl-CoA + 1-Acyl-sn-glycero-3-phosphocholine <=> CoA + Phosphatidylcholine (R01318, EC 2.3.1.23). Catalysed by lysophospholipid acyltransferase: PHACADRAFT_249920.
* 1-Acyl-sn-glycero-3-phosphocholine => sn-Glycero-3-phosphocholine. 1-Acyl-sn-glycero-3-phosphocholine + H2O <=> sn-Glycero-3-phosphocholine + Fatty acid (R02746, EC 3.1.1.5). Catalysed by lysophospholipid hydrolase: PHACADRAFT_135056, PHACADRAFT_248134.
* Acylglycerone phosphate => 1-Acyl-sn-glycerol 3-phosphate. 1-Acyl-sn-glycerol 3-phosphate + NADP+ <=> Acylglycerone phosphate + NADPH + H+ (R02756, EC 1.1.1.101). Catalysed by 1-acylglycerone phosphate reductase: PHACADRAFT_97197.
* 1-Acyl-sn-glycerol 3-phosphate => Phosphatidate. Phosphatidate + CoA <=> 1-Acyl-sn-glycerol 3-phosphate + Acyl-CoA (R02241, EC 2.3.1.51). Catalysed by lysophosphatidate acyltransferase: PHACADRAFT_137319; lysophospholipid acyltransferase: PHACADRAFT_249920.
* sn-Glycerol 3-phosphate <=> Glycerone phosphate. sn-Glycerol 3-phosphate + FAD <=> Glycerone phosphate + FADH2 (R00848, EC 1.1.5.3). Catalysed by glycerol-3-phosphate dehydrogenase: PHACADRAFT_262001.
* sn-Glycerol 3-phosphate => 1-Acyl-sn-glycerol 3-phosphate. sn-Glycerol 3-phosphate + Acyl-CoA <=> 1-Acyl-sn-glycerol 3-phosphate + CoA (R00851, EC 2.3.1.15). Catalysed by glycerol-3-phosphate O-acyltransferase / dihydroxyacetone phosphate acyltransferase: PHACADRAFT_124278, PHACADRAFT_146040, PHACADRAFT_256032.
* 2-Acyl-sn-glycero-3-phosphocholine => sn-Glycero-3-phosphocholine. 2-Acyl-sn-glycero-3-phosphocholine + H2O <=> sn-Glycero-3-phosphocholine + Fatty acid (R02747, EC 3.1.1.5). Catalysed by lysophospholipase II: PHACADRAFT_246795; lysophospholipid hydrolase: PHACADRAFT_135056, PHACADRAFT_248134.
* Phosphatidylethanolamine => Phosphatidate. Phosphatidylethanolamine + H2O <=> Ethanolamine + Phosphatidate (R02051, EC 3.1.4.4). Catalysed by phospholipase D1/2: PHACADRAFT_102355, PHACADRAFT_151417.
* Phosphatidylethanolamine => 1-Acyl-sn-glycero-3-phosphoethanolamine. Phosphatidylethanolamine + H2O <=> 1-Acyl-sn-glycero-3-phosphoethanolamine + Fatty acid (R02053, EC 3.1.1.4). Catalysed by cytosolic phospholipase A2: PHACADRAFT_206635.
* 1-Acyl-sn-glycero-3-phosphoethanolamine => sn-Glycero-3-phosphoethanolamine. 1-Acyl-sn-glycero-3-phosphoethanolamine + H2O <=> Fatty acid + sn-Glycero-3-phosphoethanolamine (R03416, EC 3.1.1.5). Catalysed by lysophospholipid hydrolase: PHACADRAFT_135056, PHACADRAFT_248134.
* 1-Acyl-sn-glycero-3-phosphoethanolamine => Phosphatidylethanolamine. Phosphatidylethanolamine + CoA <=> 1-Acyl-sn-glycero-3-phosphoethanolamine + Acyl-CoA (R04480, EC 2.3.1.23). Catalysed by lysophospholipid acyltransferase: PHACADRAFT_249920.
* 2-Acyl-sn-glycero-3-phosphoethanolamine => sn-Glycero-3-phosphoethanolamine. 2-Acyl-sn-glycero-3-phosphoethanolamine + H2O <=> Fatty acid + sn-Glycero-3-phosphoethanolamine (R03417, EC 3.1.1.5). Catalysed by lysophospholipase II: PHACADRAFT_246795; lysophospholipid hydrolase: PHACADRAFT_135056, PHACADRAFT_248134.
* Phosphatidylethanolamine => Phosphatidylserine. Phosphatidylethanolamine + L-Serine <=> Phosphatidylserine + Ethanolamine (R07376, EC 2.7.8.29). Catalysed by phosphatidylserine synthase 2: PHACADRAFT_212696.
* CDP-diacylglycerol => Phosphatidylglycerophosphate. CDP-diacylglycerol + sn-Glycerol 3-phosphate <=> CMP + Phosphatidylglycerophosphate (R01801, EC 2.7.8.5). Catalysed by CDP-diacylglycerol---glycerol-3-phosphate 3-phosphatidyltransferase: PHACADRAFT_143344.
* Phosphatidylglycerophosphate => Phosphatidylglycerol. Phosphatidylglycerophosphate + H2O <=> Phosphatidylglycerol + Orthophosphate (R02029, EC 3.1.3.27). Catalysed by phosphatidylglycerophosphatase: PHACADRAFT_125376.
* Phosphatidylglycerol => 1,2-Diacyl-sn-glycerol + 1,2-Diacyl-sn-glycerol. Phosphatidylglycerol + H2O <=> 1,2-Diacyl-sn-glycerol + sn-Glycerol 3-phosphate (R02027, EC 3.1.4.-). Catalysed by phosphatidylglycerol phospholipase C: PHACADRAFT_250682.
* CDP-diacylglycerol + Phosphatidylglycerol => Cardiolipin. Phosphatidylglycerol + CDP-diacylglycerol <=> Cardiolipin + CMP (R02030, EC 2.7.8.41). Catalysed by cardiolipin synthase (CMP-forming): PHACADRAFT_263977.
* Cardiolipin => Monolysocardiolipin. Cardiolipin + H2O <=> Monolysocardiolipin + Fatty acid (R09038, EC 3.1.1.-). Catalysed by cardiolipin-specific phospholipase: PHACADRAFT_249980.
* Monolysocardiolipin => Cardiolipin. Acyl-CoA + Monolysocardiolipin <=> CoA + Cardiolipin (R09037, EC 2.3.1.-). Catalysed by monolysocardiolipin acyltransferase: PHACADRAFT_151674.
* CDP-diacylglycerol => 1-Phosphatidyl-D-myo-inositol. CDP-diacylglycerol + myo-Inositol <=> CMP + 1-Phosphatidyl-D-myo-inositol (R01802, EC 2.7.8.11). Catalysed by CDP-diacylglycerol--inositol 3-phosphatidyltransferase: PHACADRAFT_256257.
* 1-Acylglycerophosphoinositol => 1-Phosphatidyl-D-myo-inositol. Acyl-CoA + 1-Acylglycerophosphoinositol <=> CoA + 1-Phosphatidyl-D-myo-inositol (R09034, EC 2.3.1.-). Catalysed by lysophospholipid acyltransferase: PHACADRAFT_249920.
* 1-Acyl-sn-glycero-3-phosphoserine => Phosphatidylserine. Acyl-CoA + 1-Acyl-sn-glycero-3-phosphoserine <=> CoA + Phosphatidylserine (R09035, EC 2.3.1.-). Catalysed by lysophospholipid acyltransferase: PHACADRAFT_249920.
* 1-Acyl-sn-glycero-3-phosphoglycerol => Phosphatidylglycerol. Acyl-CoA + 1-Acyl-sn-glycero-3-phosphoglycerol <=> CoA + Phosphatidylglycerol (R09036, EC 2.3.1.-). Catalysed by lysophospholipid acyltransferase: PHACADRAFT_249920.

Other genes on the map
* PHACADRAFT_138350: hypothetical protein [K13333; EC 3.1.1.5]
* PHACADRAFT_206193: hypothetical protein [K13333; EC 3.1.1.5]
* PHACADRAFT_250811: hypothetical protein [K13333; EC 3.1.1.5]

This pathway is Glycerophospholipid metabolism - Phanerochaete carnosa.
KEGG pathway pco00564
Class: Metabolism > Lipid metabolism

Modules complete in this genome
* Phosphatidylcholine (PC) biosynthesis, PE => PC (M00091)
* Phosphatidylethanolamine (PE) biosynthesis, PA => PS => PE (M00093)
